# RNA processing > pre-mRNA splicing > U2-type-intron-specific major spliceosome > U1 small nuclear ribonucleoprotein particle (snRNP) > protein factor (U1C)

Organism: Setaria italica
Source: MapMan bin assignment (PLAZA 5.0)

Genes assigned to this bin (1):
- Seita.1G009000

Identifier: 16.2.1.1.3
Parent bin: RNA processing > pre-mRNA splicing > U2-type-intron-specific major spliceosome > U1 small nuclear ribonucleoprotein particle (snRNP)
